A KEGG organism pathway
Organism: Clostridium manihotivorum (Prokaryotes > Bacteria > Clostridia > Clostridium)
Projected from a reference pathway through KEGG orthologs, so not all of it need apply to this organism.

Genes
* C1I91_00065: 16S ribosomal RNA [K01977]
* C1I91_00165: 16S ribosomal RNA [K01977]
* C1I91_00230: 16S ribosomal RNA [K01977]
* C1I91_01180: 16S ribosomal RNA [K01977]
* C1I91_03245: 16S ribosomal RNA [K01977]
* C1I91_06230: 16S ribosomal RNA [K01977]
* C1I91_10810: 16S ribosomal RNA [K01977]
* C1I91_13160: 16S ribosomal RNA [K01977]
* C1I91_18815: 16S ribosomal RNA [K01977]
* C1I91_19800: 16S ribosomal RNA [K01977]
* C1I91_19875: 16S ribosomal RNA [K01977]
* C1I91_26050: 16S ribosomal RNA [K01977]
* C1I91_27215: 16S ribosomal RNA [K01977]
* C1I91_27445: 16S ribosomal RNA [K01977]
* C1I91_00060: 23S ribosomal RNA [K01980]
* C1I91_00160: 23S ribosomal RNA [K01980]
* C1I91_00225: 23S ribosomal RNA [K01980]
* C1I91_01175: 23S ribosomal RNA [K01980]
* C1I91_03260: 23S ribosomal RNA [K01980]
* C1I91_06245: 23S ribosomal RNA [K01980]
* C1I91_10815: 23S ribosomal RNA [K01980]
* C1I91_13165: 23S ribosomal RNA [K01980]
* C1I91_18810: 23S ribosomal RNA [K01980]
* C1I91_19795: 23S ribosomal RNA [K01980]
* C1I91_19870: 23S ribosomal RNA [K01980]
* C1I91_26045: 23S ribosomal RNA [K01980]
* C1I91_27210: 23S ribosomal RNA [K01980]
* C1I91_27440: 23S ribosomal RNA [K01980]
* rrf (C1I91_00055): 5S ribosomal RNA [K01985]
* rrf (C1I91_00140): 5S ribosomal RNA [K01985]
* rrf (C1I91_00155): 5S ribosomal RNA [K01985]
* rrf (C1I91_00220): 5S ribosomal RNA [K01985]
* rrf (C1I91_01170): 5S ribosomal RNA [K01985]
* rrf (C1I91_03265): 5S ribosomal RNA [K01985]
* rrf (C1I91_10820): 5S ribosomal RNA [K01985]
* rrf (C1I91_13170): 5S ribosomal RNA [K01985]
* rrf (C1I91_18805): 5S ribosomal RNA [K01985]
* rrf (C1I91_19790): 5S ribosomal RNA [K01985]
* rrf (C1I91_19865): 5S ribosomal RNA [K01985]
* rrf (C1I91_26040): 5S ribosomal RNA [K01985]
* rrf (C1I91_27205): 5S ribosomal RNA [K01985]
* rrf (C1I91_27435): 5S ribosomal RNA [K01985]
* C1I91_07490: 30S ribosomal protein S1 [K02945]
* C1I91_13685: 4-hydroxy-3-methylbut-2-enyl diphosphate reductase [K02945]
* rpsB (C1I91_17110): 30S ribosomal protein S2 [K02967]
* C1I91_03670: 30S ribosomal protein S3 [K02982]
* C1I91_03780: 30S ribosomal protein S4 [K02986]
* C1I91_09415: 30S ribosomal protein S4 [K02986]
* C1I91_19805: 30S ribosomal protein S4 [K02986]
* C1I91_03725: 30S ribosomal protein S5 [K02988]
* C1I91_01315: 30S ribosomal protein S6 [K02990]
* C1I91_03620: 30S ribosomal protein S7 [K02992]
* C1I91_03710: 30S ribosomal protein S8 [K02994]
* C1I91_03820: 30S ribosomal protein S9 [K02996]
* C1I91_03635: 30S ribosomal protein S10 [K02946]
* C1I91_03775: 30S ribosomal protein S11 [K02948]
* C1I91_03615: 30S ribosomal protein S12 [K02950]
* C1I91_03770: 30S ribosomal protein S13 [K02952]
* C1I91_03705: type Z 30S ribosomal protein S14 [K02954]
* C1I91_17015: 30S ribosomal protein S15 [K02956]
* C1I91_17175: 30S ribosomal protein S16 [K02959]
* C1I91_03685: 30S ribosomal protein S17 [K02961]
* rpsR (C1I91_01325): 30S ribosomal protein S18 [K02963]
* C1I91_03660: 30S ribosomal protein S19 [K02965]
* C1I91_08670: 30S ribosomal protein S20 [K02968]
* C1I91_08745: 30S ribosomal protein S21 [K02970]
* C1I91_03575: 50S ribosomal protein L1 [K02863]
* C1I91_03655: 50S ribosomal protein L2 [K02886]
* C1I91_03640: 50S ribosomal protein L3 [K02906]
* C1I91_03645: 50S ribosomal protein L4 [K02926]
* C1I91_03700: 50S ribosomal protein L5 [K02931]
* C1I91_03715: 50S ribosomal protein L6 [K02933]
* C1I91_03610: 50S ribosomal protein L7ae-like protein [K07590]
* C1I91_01355: 50S ribosomal protein L9 [K02939]
* C1I91_03580: 50S ribosomal protein L10 [K02864]
* rplK (C1I91_03570): 50S ribosomal protein L11 [K02867]
* C1I91_03585: 50S ribosomal protein L7/L12 [K02935]
* C1I91_03815: 50S ribosomal protein L13 [K02871]
* C1I91_03690: 50S ribosomal protein L14 [K02874]
* C1I91_03735: 50S ribosomal protein L15 [K02876]
* C1I91_03675: 50S ribosomal protein L16 [K02878]
* C1I91_03790: 50S ribosomal protein L17 [K02879]
* C1I91_03720: 50S ribosomal protein L18 [K02881]
* C1I91_17155: 50S ribosomal protein L19 [K02884]
* C1I91_10235: 50S ribosomal protein L20 [K02887]
* rplU (C1I91_07620): 50S ribosomal protein L21 [K02888]
* C1I91_03665: 50S ribosomal protein L22 [K02890]
* C1I91_03650: 50S ribosomal protein L23 [K02892]
* C1I91_03695: 50S ribosomal protein L24 [K02895]
* C1I91_10290: 50S ribosomal protein L25 [K02897]
* C1I91_07630: 50S ribosomal protein L27 [K02899]
* rpmB (C1I91_17280): 50S ribosomal protein L28 [K02902]
* C1I91_03680: 50S ribosomal protein L29 [K02904]
* C1I91_03730: 50S ribosomal protein L30 [K02907]
* C1I91_07065: 50S ribosomal protein L31 [K02909]
* rpmF (C1I91_17220): 50S ribosomal protein L32 [K02911]
* rpmG (C1I91_03555): 50S ribosomal protein L33 [K02913]
* C1I91_01220: 50S ribosomal protein L34 [K02914]
* C1I91_10230: 50S ribosomal protein L35 [K02916]
* C1I91_03765: 50S ribosomal protein L36 [K02919]

Name of this pathway: Ribosome - Clostridium manihotivorum
KEGG pathway cmah03010
Class: Genetic Information Processing > Translation
